Carbohydrate-active enzymes of one genome, by CAZy family (locus or protein name [GenBank protein]).
Glycoside Hydrolases (GH) in 26 proteins; GlycosylTransferases (GT) in 48 proteins; Carbohydrate Esterases (CE) in 1 proteins; Carbohydrate-Binding Modules (CBM) in 1 proteins

GH3
  D3Y57_04975 [AYJ85503.1]
GH15
  D3Y57_08605 [AYJ86017.1]
GH16
  D3Y57_14750 (fragment) [AYJ86968.1]
  D3Y57_14745 (fragment) [AYJ86967.1]
  D3Y57_08195 [AYJ85960.1]
GH18+CE4+GT2
  D3Y57_17865 [AYJ88108.1]
GH19
  D3Y57_19295 [AYJ87679.1]
GH23
  D3Y57_18450 [AYJ87533.1]
  D3Y57_14365 [AYJ86907.1]
  D3Y57_05975 [AYJ87787.1]
  D3Y57_01790 [AYJ84836.1]
  D3Y57_07090 [AYJ85783.1]
  D3Y57_04140 [AYJ85223.1]
GH24
  D3Y57_09845 [AYJ86212.1]
GH102
  D3Y57_07855 [AYJ85902.1]
GH103
  D3Y57_06285 [AYJ85650.1]
GH108
  D3Y57_16060 [AYJ87166.1]
  D3Y57_05385 [AYJ85514.1]
GH130
  D3Y57_13690 [AYJ86812.1]
  D3Y57_14905 [AYJ86994.1]
  D3Y57_07345 [AYJ85823.1]
  D3Y57_00100 [AYJ84568.1]
  D3Y57_00370 [AYJ84601.1]
GH186
  D3Y57_04985 [AYJ85504.1]
GH188
  D3Y57_02810 [AYJ85461.1]
GHnc
  D3Y57_00760 [AYJ84664.1]
GT2
  D3Y57_08840 [AYJ87861.1]
  D3Y57_14700 [AYJ86958.1]
  D3Y57_14760 [AYJ86970.1]
  D3Y57_13875 [AYJ86839.1]
  D3Y57_14675 [AYJ88031.1]
  D3Y57_14690 [AYJ86956.1]
  D3Y57_13490 [AYJ86789.1]
  D3Y57_08530 [AYJ87849.1]
  D3Y57_14685 [AYJ86955.1]
  D3Y57_07615 [AYJ85865.1]
  D3Y57_04980 (MdoH) [AYJ85359.1]
  D3Y57_06165 [AYJ85633.1]
  D3Y57_05585 [AYJ85550.1]
  D3Y57_11145 [AYJ86422.1]
  D3Y57_07635 [AYJ85869.1]
  D3Y57_11340 [AYJ86451.1]
  D3Y57_06170 [AYJ85634.1]
GT4
  D3Y57_16845 [AYJ87295.1]
  D3Y57_13695 [AYJ87995.1]
  D3Y57_18230 [AYJ87502.1]
  D3Y57_15765 [AYJ87123.1]
  D3Y57_16130 [AYJ87177.1]
  D3Y57_15840 [AYJ87129.1]
  D3Y57_08720 [AYJ87854.1]
  D3Y57_16665 [AYJ87266.1]
  D3Y57_07945 [AYJ85917.1]
  D3Y57_11225 [AYJ86434.1]
  D3Y57_01320 [AYJ84770.1]
  D3Y57_11240 [AYJ86436.1]
GT4+GT4
  D3Y57_15720 [AYJ87117.1]
GT9
  D3Y57_15710 [AYJ87115.1]
GT20
  D3Y57_08610 [AYJ86018.1]
GT21
  D3Y57_13865 [AYJ86838.1]
GT28
  D3Y57_15970 (MurG) [AYJ87150.1]
GT51
  D3Y57_11910 [AYJ86548.1]
  D3Y57_18550 [AYJ87549.1]
  D3Y57_12560 (PbpC) [AYJ86647.1]
  D3Y57_12420 [AYJ86625.1]
  D3Y57_09595 [AYJ86171.1]
GT107
  D3Y57_07290 [AYJ85815.1]
GT119
  D3Y57_19720 (RodA) [AYJ87746.1]
  D3Y57_15965 [AYJ87149.1]
GT121
  D3Y57_08725 [AYJ86036.1]
GTnc
  D3Y57_14695 [AYJ86957.1]
  D3Y57_08190 [AYJ85959.1]
  D3Y57_08185 [AYJ85958.1]
  D3Y57_08180 [AYJ85957.1]
CBM50
  D3Y57_08075 [AYJ85939.1]

Together, these records describe Sphingomonas paeninsulae YZ-8.